Pyruvate metabolism in Bizionia echini DSM 23925
Subsystem of EMBL GEMs Bizionia echini DSM 23925, a genome-scale metabolic model of Bizionia echini DSM 23925. It holds 5 reactions and 3 genes.
The model file names no subsystems; reactions are grouped by the subsystem or pathway that their identifiers have in BiGG, VMH, KEGG or MetaCyc, so a group may be only a fragment of its pathway.

1. Acetyl-CoA synthetase (ACS), EC 6.2.1.1
   Acetate + ATP + Coenzyme A -> Acetyl-CoA + AMP + Diphosphate  (cytosol)
   Genes: WP_092208498.1

2. Lactate racemase (LacR), EC 5.1.2.1
   L-Lactate <-> D-Lactate  (cytosol)

3. D-lactate dehydrogenase (LDH_D), EC 1.1.1.28
   D-Lactate + Nicotinamide adenine dinucleotide <-> H+ + Nicotinamide adenine dinucleotide - reduced + Pyruvate  (cytosol)
   Genes: WP_092205794.1

4. Alcohol dehydrogenase  reverse rxn  acetaldehyde   ethanol (ALCD2ir), EC 1.1.1.71
   Acetaldehyde + H+ + Nicotinamide adenine dinucleotide - reduced -> Ethanol + Nicotinamide adenine dinucleotide  (cytosol)
   Genes: WP_092207564.1

5. Alcohol dehydrogenase (ethanol) (ALCD2x), EC 1.1.1.71
   Ethanol + Nicotinamide adenine dinucleotide <-> Acetaldehyde + H+ + Nicotinamide adenine dinucleotide - reduced  (cytosol)
   Genes: WP_092207564.1